A KEGG organism pathway
Organism: Methanocaldococcus lauensis SG1 (Prokaryotes > Archaea > Methanobacteriota > Methanocaldococcus)
Genes are placed on KEGG's reference pathway by orthology. The organism may not use every step.

Reactions:
L-Methionine => S-Adenosyl-L-methionine. Orthophosphate + Diphosphate + S-Adenosyl-L-methionine <=> ATP + L-Methionine + H2O (R00177, EC 2.5.1.6). Catalysed by S-adenosylmethionine synthetase: mat (MLASG1_1251).
3-Dehydroshikimate => 3,5-Dehydroshikimate. 3-Dehydroshikimate + NADP+ <=> 3,5-Dehydroshikimate + NADPH + H+ (R12885, EC 1.1.1.25). Catalysed by shikimate dehydrogenase: aroE (MLASG1_1161).

Compounds on the reference map, across all species:
S-Adenosyl-L-methionine; Acetyl-CoA; Oxaloacetate; L-Aspartate; L-Methionine; Phosphoenolpyruvate; L-Tryptophan; L-Phenylalanine; L-Tyrosine; Malonyl-CoA; Anthranilate; Agmatine; p-Coumaroyl-CoA; Chorismate; Prephenate; Caffeoyl-CoA; Geranylgeranyl diphosphate; Feruloyl-CoA; trans-Cinnamate; trans,trans-Farnesyl diphosphate; Indole; Shikimate; Coniferyl alcohol; Squalene; Bergaptol; Xanthotoxol; (S)-2,3-Epoxysqualene; 1-O-Galloyl-beta-D-glucose; 3-(2-Hydroxyphenyl)propanoate; Gallate; Scopolin; Bergapten; Scopoletin; trans-2-Hydroxycinnamate; Xanthotoxin; Isopimpinellin; Dihydrocoumarin; 3-Dehydroshikimate; 5-Hydroxyxanthotoxin; Indoleglycerol phosphate; p-Coumaroylagmatine; Pentagalloylglucose; DIMBOA-glucoside; trans-beta-D-Glucosyl-2-hydroxycinnamate; Nicotianamine; (+)-Pinoresinol; cis-2-Hydroxycinnamate; cis-beta-D-Glucosyl-2-hydroxycinnamate; Coumarin; Zeaxanthin; Dronabinol; Cannabidiol; Gramine; Hordatine A; Hordatine B; Crocetin; Crocin; beta-Amyrin; Echinocystic acid; Ginsenoside Rg1; Quillaic acid; Angelicin; Esculetin; Fraxetin; Marmesin; Psoralen; Scoparone; Umbelliferone; Deoxypodophyllotoxin; Dihydroanhydropodorhizol; Lariciresinol; Matairesinol; Cannabidiolic acid; Podophyllotoxin; 3-Hydroxyindolin-2-one; Indolin-2-one; 2'-Deoxymugineic acid; 3''-Deamino-3''-oxonicotianamine; Mugineic acid; 3-Epihydroxymugineic acid; 3-Epihydroxy-2'-deoxymugineic acid; HBOA; DIBOA; DIBOA-glucoside; Picrocrocin; Safranal; Oleanolic acid; trans-Crocetin (beta-D-glucosyl) (beta-D-gentibiosyl) ester; TRIBOA-glucoside; Isoscopoletin; Osthenol; Demethylsuberosin; Secoisolariciresinol; Feruloylagmatine; (+)-Columbianetin; Crocetin dialdehyde; (3S)-3-Hydroxycyclocitral; Dammarenediol-II; beta-D-Glucosyl crocetin; Bis(beta-D-glucosyl) crocetin; beta-D-Gentiobiosyl crocetin; Cannabigerolate; 3,5,7-Trioxododecanoyl-CoA; 2,4-Dihydroxy-6-pentylbenzoate; (-)-Lariciresinol; (-)-Pinoresinol; (+)-Secoisolariciresinol; Ginsenoside Rb1; Protopanaxadiol; Protopanaxatriol; Ginsenoside Rd; Ginsenoside Rg3; Ginsenoside F2; Ginsenoside F1; beta-Citraurin; Bursehernin; (-)-5'-Demethylyatein; Pluviatolide; 6-Hydroxyferuloyl-CoA; 3-(Aminomethyl)indole; (1H-Indol-3-yl)-N-methylmethanamine; Delta9-Tetrahydrocannabinolate; Sideretin; 2,4-Dihydroxycinnamoyl-CoA; Ginsenoside C-K; (20S)-Ginsenoside Rh2; Ginsenoside Rh1; Bergamottin; Epoxybergamottin; 6',7'-Dihydroxybergamottin; 3,5-Dehydroshikimate; 5,8-Dihydroxypsoralen; 8-Hydroxybergapten; 6,7,8-Trihydroxycoumarin; Quillaic acid 3-O-beta-D-glucuronide; Quillaic acid 3-O-beta-D-galactosyl-1,2-beta-D-glucuronide; Quillaic acid 3-O-beta-D-xylosyl-1,3-(beta-D-galactosyl-1,2)-beta-D-glucuronide; Quillaic acid 3-O-alpha-L-rhamnosyl-1,3-(beta-D-galactosyl-1,2)-beta-D-glucuronide; Quillaic acid 3-O-beta-D-xylosyl-1,3-(beta-D-galactosyl-1,2)-beta-D-glucuronide-28-O-beta-D-fucoside; Quillaic acid 3-O-alpha-L-rhamnosyl-1,3-(beta-D-galactosyl-1,2)-beta-D-glucuronide-28-O-beta-D-fucoside; Quillaic acid 3-O-beta-D-xylosyl-1,3-(beta-D-galactosyl-1,2)-beta-D-glucuronide-28-O-alpha-L-rhamnosyl-1,2-beta-D-fucoside; Quillaic acid 3-O-alpha-L-rhamnosyl-1,3-(beta-D-galactosyl-1,2)-beta-D-glucuronide-28-O-alpha-L-rhamnosyl-1,2-beta-D-fucoside; Quillaic acid 3-O-beta-D-xylosyl-1,3-(beta-D-galactosyl-1,2)-beta-D-glucuronide-28-O-beta-D-xylosyl-1,4-alpha-L-rhamnosyl-1,2-beta-D-fucoside; Quillaic acid 3-O-alpha-L-rhamnosyl-1,3-(beta-D-galactosyl-1,2)-beta-D-glucuronide-28-O-beta-D-xylosyl-1,4-alpha-L-rhamnosyl-1,2-beta-D-fucoside; Quillaic acid 3-O-beta-D-xylosyl-1,3-(beta-D-galactosyl-1,2)-beta-D-glucuronide-28-O-beta-D-xylosyl-1,3-beta-D-xylosyl-1,4-alpha-L-rhamnosyl-1,2-beta-D-fucoside; Quillaic acid 3-O-alpha-L-rhamnosyl-1,3-(beta-D-galactosyl-1,2)-beta-D-glucuronide-28-O-beta-D-xylosyl-1,3-beta-D-xylosyl-1,4-alpha-L-rhamnosyl-1,2-beta-D-fucoside; Quillaic acid 3-O-beta-D-xylosyl-1,3-(beta-D-galactosyl-1,2)-beta-D-glucuronide-28-O-beta-D-apiosyl-1,3-beta-D-xylosyl-1,4-alpha-L-rhamnosyl-1,2-beta-D-fucoside; Quillaic acid 3-O-alpha-L-rhamnosyl-1,3-(beta-D-galactosyl-1,2)-beta-D-glucuronide-28-O-beta-D-apiosyl-1,3-beta-D-xylosyl-1,4-alpha-L-rhamnosyl-1,2-beta-D-fucoside; Quillaic acid 3-O-beta-D-xylosyl-1,3-(beta-D-galactosyl-1,2)-beta-D-glucuronide 28-O-beta-D-apiosyl-1,3-beta-D-xylosyl-1,4-(beta-D-glucosyl-1,3)-alpha-L-rhamnosyl-1,2-(alpha-L-rhamnosyl-1,3)-4-O-acetyl-beta-D-fucoside

The pathway described above: Biosynthesis of various plant secondary metabolites - Methanocaldococcus lauensis SG1
KEGG pathway mesa00999
Class: Metabolism > Biosynthesis of other secondary metabolites

Related pathways:
Glycolysis / Gluconeogenesis; Citrate cycle (TCA cycle); Cysteine and methionine metabolism; Phenylalanine, tyrosine and tryptophan biosynthesis; Terpenoid backbone biosynthesis
